# Alanine, aspartate and glutamate metabolism - Dechloromonas aquae
KEGG pathway daj00250
Organism: Dechloromonas aquae (Prokaryotes > Bacteria > Betaproteobacteria > Dechloromonas)
Genes are placed on KEGG's reference pathway by orthology. The organism may not use every step.
Only part of this genome's gene assignments is listed here.
Class: Metabolism > Amino acid metabolism

Reactions:
* L-Glutamate <=> Ammonia + 2-Oxoglutarate. L-Glutamate + NADP+ + H2O <=> 2-Oxoglutarate + Ammonia + NADPH + H+ (R00248, EC 1.4.1.13, 1.4.1.4). Catalysed by glutamate dehydrogenase (NADP+): gdhA (VX159_02655); glutamate synthase (NADPH) large chain: gltB (VX159_14815).
* L-Glutamine + 2-Oxoglutarate => L-Glutamate. 2 L-Glutamate + NADP+ <=> L-Glutamine + 2-Oxoglutarate + NADPH + H+ (R00114, EC 1.4.1.13). Catalysed by glutamate synthase (NADPH) large chain: gltB.
* L-Glutamate => L-Glutamine. ATP + L-Glutamate + Ammonia <=> ADP + Orthophosphate + L-Glutamine (R00253, EC 6.3.1.2). Catalysed by glutamine synthetase: glnA (VX159_01915).
* L-Glutamine => Ammonia + L-Glutamate. L-Glutamine + H2O <=> L-Glutamate + Ammonia (R00256, EC 6.3.5.5). Catalysed by carbamoyl-phosphate synthase large subunit: carB (VX159_04965); carbamoyl-phosphate synthase small subunit: carA (VX159_04960).
* L-Glutamine => Carbamoyl phosphate. 2 ATP + L-Glutamine + HCO3- + H2O <=> 2 ADP + Orthophosphate + L-Glutamate + Carbamoyl phosphate (R00575, EC 6.3.5.5). Catalysed by carbamoyl-phosphate synthase large subunit: carB; carbamoyl-phosphate synthase small subunit: carA.
* L-Glutamine => D-Glucosamine 6-phosphate. L-Glutamine + D-Fructose 6-phosphate <=> L-Glutamate + D-Glucosamine 6-phosphate (R00768, EC 2.6.1.16). Catalysed by glutamine---fructose-6-phosphate transaminase (isomerizing): glmS (VX159_00735).
* L-Glutamine => 5-Phosphoribosylamine. 5-Phosphoribosylamine + Diphosphate + L-Glutamate <=> L-Glutamine + 5-Phospho-alpha-D-ribose 1-diphosphate + H2O (R01072, EC 2.4.2.14). Catalysed by amidophosphoribosyltransferase: purF (VX159_04750).
* (S)-1-Pyrroline-5-carboxylate <=> L-Glutamate. (S)-1-Pyrroline-5-carboxylate + NAD+ + 2 H2O <=> L-Glutamate + NADH + H+ (R00707, EC 1.2.1.88). Catalysed by RHH-type transcriptional regulator, proline utilization regulon repressor / proline dehydrogenase / delta 1-pyrroline-5-carboxylate dehydrogenase: putA (VX159_02585).
* (S)-1-Pyrroline-5-carboxylate <=> L-Glutamate. (S)-1-Pyrroline-5-carboxylate + NADP+ + 2 H2O <=> L-Glutamate + NADPH + H+ (R00708, EC 1.2.1.88). Catalysed by RHH-type transcriptional regulator, proline utilization regulon repressor / proline dehydrogenase / delta 1-pyrroline-5-carboxylate dehydrogenase: putA.
* Pyruvate => L-Alanine. L-Alanine + NAD+ + H2O <=> Pyruvate + Ammonia + NADH + H+ (R00396, EC 1.4.1.1). Catalysed by alanine dehydrogenase: ald (VX159_07945).
* L-Aspartate => Oxaloacetate. L-Aspartate + H2O + Oxygen <=> Oxaloacetate + Ammonia + Hydrogen peroxide (R00357, EC 1.4.3.16). Catalysed by L-aspartate oxidase: nadB (VX159_06785).
* L-Aspartate => Fumarate. L-Aspartate <=> Fumarate + Ammonia (R00490, EC 4.3.1.1). Catalysed by aspartate ammonia-lyase: aspA (VX159_02380).
* L-Aspartate <=> L-Asparagine. ATP + L-Aspartate + L-Glutamine + H2O <=> AMP + Diphosphate + L-Asparagine + L-Glutamate (R00578, EC 6.3.5.4). Catalysed by asparagine synthase (glutamine-hydrolysing): asnB (VX159_15420).
* N6-(1,2-Dicarboxyethyl)-AMP => Fumarate. N6-(1,2-Dicarboxyethyl)-AMP <=> Fumarate + AMP (R01083, EC 4.3.2.2). Catalysed by adenylosuccinate lyase: purB (VX159_03795).
* N-(L-Arginino)succinate => Fumarate. N-(L-Arginino)succinate <=> Fumarate + L-Arginine (R01086, EC 4.3.2.1). Catalysed by argininosuccinate lyase: argH (VX159_02625).
